Organism: Sesamum indicum
Source: PlantRegMap
Method: promoter scan with the factor's binding motif, no further support

Genes with the motif in their promoter (329):
LOC105177160, LOC105169429, LOC105176646, LOC105180039, LOC105177474, LOC105175173, LOC105160372, LOC105166721, LOC105176400, LOC105169861, LOC105161587, LOC105178318, LOC105172685, LOC105177567, LOC105176285, LOC105171475, LOC105164572, LOC105162195, LOC105169573, LOC105170204, LOC105166940, LOC105170402, LOC105172216, LOC105163303, LOC105160487,
LOC105166918, LOC105173441, LOC105167091, LOC105165875, LOC105156732, LOC105160332, LOC105163005, LOC105176323, LOC105159217, LOC105161187, LOC105175325, LOC105176300, LOC105179440, LOC105164971, LOC105177372, LOC105174904, LOC105176873, LOC105173121, LOC105161704, LOC105169679, LOC105174201, LOC105167572, LOC105176829, LOC105167114, LOC105166710,
LOC105158092, LOC105157213, LOC105168742, LOC105165271, LOC105163406, LOC105170450, LOC105171886, LOC105172815, LOC105179731, TRNAV-AAC, LOC105173074, LOC105170881, LOC105161825, LOC105171008, LOC105175584, LOC105166311, LOC105169708, LOC105171816, LOC105166108, TRNAE-CUC, LOC105155253, LOC105163297, LOC105163165, LOC105156985, LOC105178345,
TRNAM-CAU, LOC105155664, LOC105165651, LOC105162391, LOC105173548, TRNAT-AGU, LOC105178768, LOC105174852, LOC105161189, LOC105178553, LOC105160733, LOC105161385, LOC105173220, LOC105164809, LOC105172835, LOC105170550, LOC105168168, LOC105159064, LOC105176114, LOC105178895, LOC105163523, LOC105156423, LOC105157873, LOC105179368, LOC105168627,
LOC105166195, LOC105163792, LOC105157485, LOC105173332, LOC105162369, LOC105177958, LOC105161315, LOC105161900, LOC105156463, LOC105178944, LOC105168520, LOC105167308, LOC105159732, LOC105170862, LOC105176186, LOC105177473, LOC105174952, LOC105174188, LOC105166154, LOC105177156, LOC105172664, LOC105164919, LOC105169460, LOC105173191, LOC105156142,
LOC105174882, LOC105162470, LOC105166917, LOC105173994, LOC105172960, LOC105163348, LOC105178248, LOC105170936, LOC105163494, LOC105175138, LOC105168431, LOC105158387, LOC105160176, LOC105158626, LOC105179618, LOC105167315, LOC105159353, LOC105165287, LOC105158545, LOC105175903, LOC105168542, LOC105173039, LOC105168569, LOC105168810, LOC105160838,
LOC105171406, LOC105161521, LOC105170014, LOC105155401, LOC105160744, LOC105164360, LOC105165787, LOC105170200, LOC105169321, LOC105169867, LOC105155400, LOC105172956, LOC105157806, LOC105176486, LOC105164325, LOC105178006, LOC105169823, LOC105167809, LOC105172290, LOC105175077, LOC105162741, LOC105179129, LOC105165080, LOC105169130, LOC105166605,
LOC105176880, LOC105170184, LOC105169869, LOC105174114, LOC105174859, LOC105167639, LOC105166368, LOC105172524, LOC105178427, LOC105164727, LOC105166317, LOC105178110, LOC105164257, LOC105172826, LOC105161194, LOC105179417, LOC105170614, LOC105166618, LOC105157138, LOC105167371, LOC105172590, LOC105163046, LOC105159659, LOC105155407, LOC105159009,
LOC105157882, LOC105178083, TRNAS-AGA, LOC105158883, LOC105161500, LOC105175935, LOC105158915, LOC105159331, LOC105167998, LOC105175329, LOC105156072, LOC105166440, LOC105161533, LOC105159772, LOC105176194, LOC105171361, LOC105173722, LOC105155442, LOC105176269, LOC105157404, LOC105161819, LOC105174740, LOC105155801, LOC105161470, LOC105172003,
LOC105175821, LOC105176965, LOC105177189, LOC105164501, LOC105177147, LOC105172120, LOC105164705, LOC105160729, LOC105179218, LOC105174376, LOC105180080, LOC105175795, LOC105177699, LOC105160134, LOC105161716, LOC105158676, TRNAG-GCC, LOC105170591, LOC105179331, LOC105177855, LOC105177668, LOC105175485, LOC105176271, LOC105170468, LOC105160831,
LOC105177760, LOC105174853, LOC105166159, LOC105173528, LOC105163070, LOC105170324, LOC105161260, LOC105175868, LOC105177742, LOC105167431, LOC105169307, LOC105158447, LOC105155386, LOC105177461, LOC105179819, LOC105157207, LOC105176818, LOC105165385, LOC105173288, LOC105157653, LOC105174421, LOC105156776, LOC105172035, LOC105160846, LOC105158625,
LOC105159287, LOC105170794, LOC105174494, LOC105172603, LOC105178859, LOC105169043, LOC105158187, LOC105171852, LOC105178983, LOC105158808, LOC105174790, LOC105180004, LOC105158335, LOC105161252, LOC105167392, LOC105165203, LOC105174587, LOC105165210, LOC105159143, LOC105162038, LOC105160695, LOC105169562, LOC105177698, LOC105160614, LOC105175416,
LOC105174686, LOC105164717, LOC105176413, LOC105162166, LOC105170899, LOC105178023, LOC105176992, LOC105164675, LOC105167450, LOC105173125, LOC105165159, LOC105162796, LOC105162971, LOC105162178, LOC105157311, LOC105180203, LOC105179814, LOC105164071, LOC105162491, LOC105180334, LOC105178901, LOC105168602, LOC105167804, LOC105172010, LOC105167947,
LOC105178874, LOC105158845, LOC105178204, LOC105177196

Regulon: LOC105167312 targets
